Organism: Homo sapiens

Predicted complexes listed under this subunit:
- [this subunit], ACSL5 [hu.MAP2]
- TGDS, [this subunit] [Havugimana2012]
- DECR1, MRM1, [this subunit] [hu.MAP3]
- TRMT10C, [this subunit], SLC35B3 [hu.MAP3]
- TRMT10C, [this subunit], ARHGDIG, AGO1 [hu.MAP]
- TRMT10C, [this subunit], ELAC2, SLC35B3 [hu.MAP3]
- NOVA1, HADH, [this subunit], ACSL5, NOVA2 [hu.MAP2]
- TRMT10C, GANC, [this subunit], ARHGDIG, AGO1 [hu.MAP]
- CUTA, ECHS1, UPP1, HADH, [this subunit], ACSL5 [hu.MAP2]
- CUTA, UPP1, HADH, PGM2L1, [this subunit], ACSL5 [hu.MAP2]
- GTPBP6, DECR1, TRMT10C, [this subunit], ELAC2, SLC35B3 [hu.MAP3]
- AKR1B15, AKR1B10, LDHA, LDHB, HNRNPA1L2, [this subunit] [hu.MAP2]
- GTPBP6, PTTG1, DECR1, MRM1, TRMT10C, REXO5, [this subunit] [hu.MAP3]
- NUDT19, NOVA1, PCBP3, HADH, HDAC10, [this subunit], ACSL5, NOVA2 [hu.MAP2]
- GTPBP6, NUDT3, SPRR1B, SPRR1A, DECR1, MRM1, TRMT10C, [this subunit], ELAC2, SLC35B3 [hu.MAP3]

Subunit: HSD17B10